Iron-sulfur cluster biosynthesis in Pseudomonas tructae

Class: Cofactor biosynthesis. Proteins placed by automatic annotation (unreviewed entries).

Member: cysteine desulfurase (EC 2.8.1.7). Genes: iscS (EXN22_06045, A0A411MEM4)
  (sulfur carrier)-H + L-cysteine = (sulfur carrier)-SH + L-alanine [RHEA:43892]
